DUMP biosynthesis in Marininema halotolerans

Class: Pyrimidine metabolism. Proteins placed by automatic annotation (unreviewed entries).

Sub-pathway: dUMP from dCTP (dUTP route)
Step 1 of 2: dCTP deaminase (EC 3.5.4.13). Genes: dcd (SAMN05444972_10634, A0A1I6RYJ8)
  dCTP + H2O + H(+) = dUTP + NH4(+) [RHEA:22680]
Step 2 of 2: dUTP diphosphatase (EC 3.6.1.23). Genes: dut (SAMN05444972_104139, A0A1I6R516)
  dUTP + H2O = dUMP + diphosphate + H(+) [RHEA:10248]
